Protein pupylation in Micromonospora krabiensis

Class: Protein modification. Proteins placed by automatic annotation (unreviewed entries).

Other members. Genes: pafA (GA0070620_1562, A0A1C3N0G6)
